Organism: Thalassospira profundimaris. Proteins placed by automatic annotation (unreviewed entries).

Sub-pathway: L-serine from 3-phospho-D-glycerate
Step 1 of 3: phosphoglycerate dehydrogenase (EC 1.1.1.95); 2-oxoglutarate reductase (EC 1.1.1.399). Genes: TH30_12260 (A0A367WY49), TH25_04365 (A0A367XJB6)
  (2R)-3-phosphoglycerate + NAD(+) = 3-phosphooxypyruvate + NADH + H(+) [RHEA:12641]
  (R)-2-hydroxyglutarate + NAD(+) = 2-oxoglutarate + NADH + H(+) [RHEA:49612]
Step 2 of 3: phosphoserine transaminase (EC 2.6.1.52). Genes: TH30_08810 (A0A367X0Z6), TH25_09960 (A0A367XC73)
  O-phospho-L-serine + 2-oxoglutarate = 3-phosphooxypyruvate + L-glutamate [RHEA:14329]
Step 3 of 3: phosphoserine phosphatase (EC 3.1.3.3). Genes: TH30_16485 (A0A367WTL3)
  O-phospho-L-serine + H2O = L-serine + phosphate [RHEA:21208]
  O-phospho-D-serine + H2O = D-serine + phosphate [RHEA:24873]
Step 3 of 3: phosphoserine phosphatase (EC 3.1.3.3). Genes: TH25_08785 (A0A367XDP8)
  O-phospho-D-serine + H2O = D-serine + phosphate [RHEA:24873]
  O-phospho-L-serine + H2O = L-serine + phosphate [RHEA:21208]

Pathway: L-serine biosynthesis (amino-acid biosynthesis) in Thalassospira profundimaris.
